Limonene and pinene degradation - Serratia rubidaea
KEGG pathway srz00903
Organism: Serratia rubidaea (Prokaryotes > Bacteria > Enterobacteria > Serratia)
Genes are placed on KEGG's reference pathway by orthology. The organism may not use every step.
Class: Metabolism > Metabolism of terpenoids and polyketides

Genes:
- AXX16_3111: esterase/lipase/thioesterase family protein
